D-Alanine metabolism in Burkholderia ambifaria (strain MC40-6)
Subsystem of Path2Models BMID000000141403, a genome-scale metabolic model of Burkholderia ambifaria (strain MC40-6). It holds 3 reactions and 11 genes.
The model assigns no subsystems; reactions are grouped by the KEGG pathway of their KEGG reaction, so a group may be only a fragment of its pathway. Arrows are two-way because the pipeline did not curate directions.

- H(+) + D-alanyl-D-alanine + ADP + phosphate <-> 2 D-alanine zwitterion + ATP in the intracellular. D-alanine:D-alanine ligase (ADP-forming) (EC 6.3.2.4), encoded by BamMC406_0490 or MetaCyc_GH38_510_MONOMER.
- pyruvate + D-glutamate <-> D-alanine zwitterion + 2-oxoglutarate in the intracellular. D-Alanine:2-oxoglutarate aminotransferase (EC 2.6.1.21), encoded by BamMC406_2804.
- D-alanine zwitterion <-> L-alanine zwitterion in the intracellular. alanine racemase (EC 5.1.1.1), encoded by BamMC406_1940 or BamMC406_3976 or MetaCyc_GH38_3475_MONOMER or MetaCyc_GH38_4053_MONOMER or MetaCyc_GH38_5567_MONOMER or MetaCyc_GH38_1154_MONOMER or MetaCyc_GH38_1420_MONOMER or MetaCyc_GH38_1989_MONOMER.